Organism: Streptomyces wuyuanensis. Proteins placed by automatic annotation (unreviewed entries).

Member: D-alanine--D-alanine ligase (EC 6.3.2.4). Genes: ddl (SAMN05444921_105196, A0A1G9RGW0)
  2 D-alanine + ATP = D-alanyl-D-alanine + ADP + phosphate + H(+) [RHEA:11224]
Member: UDP-N-acetylmuramate dehydrogenase (EC 1.3.1.98). Genes: murB (SAMN05444921_112185, A0A1G9VMA7)
  UDP-N-acetyl-alpha-D-muramate + NADP(+) = UDP-N-acetyl-3-O-(1-carboxyvinyl)-alpha-D-glucosamine + NADPH + H(+) [RHEA:12248]
Member: UDP-N-acetylmuramoyl-L-alanine--D-glutamate ligase (EC 6.3.2.9). Genes: murD (SAMN05444921_104292, A0A1G9QV22)
  UDP-N-acetyl-alpha-D-muramoyl-L-alanine + D-glutamate + ATP = UDP-N-acetyl-alpha-D-muramoyl-L-alanyl-D-glutamate + ADP + phosphate + H(+) [RHEA:16429]
Member: UDP-N-acetylglucosamine 1-carboxyvinyltransferase (EC 2.5.1.7). Genes: murA (SAMN05444921_12539, A0A1H0AT61)
  phosphoenolpyruvate + UDP-N-acetyl-alpha-D-glucosamine = UDP-N-acetyl-3-O-(1-carboxyvinyl)-alpha-D-glucosamine + phosphate [RHEA:18681]
Member: UDP-N-acetylmuramate--L-alanine ligase (EC 6.3.2.8). Genes: murC (SAMN05444921_101269, A0A1G9MTI7)
  UDP-N-acetyl-alpha-D-muramate + L-alanine + ATP = UDP-N-acetyl-alpha-D-muramoyl-L-alanine + ADP + phosphate + H(+) [RHEA:23372]
Member: UDP-N-acetylmuramoyl-L-alanyl-D-glutamate--2,6-diaminopimelate ligase (EC 6.3.2.13). Genes: murE (SAMN05444921_104295, A0A1G9QXE5)
  UDP-N-acetyl-alpha-D-muramoyl-L-alanyl-D-glutamate + meso-2,6-diaminopimelate + ATP = UDP-N-acetyl-alpha-D-muramoyl-L-alanyl-gamma-D-glutamyl-meso-2,6-diaminopimelate + ADP + phosphate + H(+) [RHEA:23676]
Member: UDP-N-acetylmuramoyl-tripeptide--D-alanyl-D-alanine ligase (EC 6.3.2.10). Genes: murF (SAMN05444921_104294, A0A1G9QVK6)
  D-alanyl-D-alanine + UDP-N-acetyl-alpha-D-muramoyl-L-alanyl-gamma-D-glutamyl-meso-2,6-diaminopimelate + ATP = UDP-N-acetyl-alpha-D-muramoyl-L-alanyl-gamma-D-glutamyl-meso-2,6-diaminopimeloyl-D-alanyl-D-alanine + ADP + phosphate + H(+) [RHEA:28374]
Member: phospho-N-acetylmuramoyl-pentapeptide-transferase (EC 2.7.8.13). Genes: mraY (SAMN05444921_104293, A0A1G9QV35)
  UDP-N-acetyl-alpha-D-muramoyl-L-alanyl-gamma-D-glutamyl-meso-2,6-diaminopimeloyl-D-alanyl-D-alanine + di-trans,octa-cis-undecaprenyl phosphate = di-trans,octa-cis-undecaprenyl diphospho-N-acetyl-alpha-D-muramoyl-L-alanyl-D-glutamyl-meso-2,6-diaminopimeloyl-D-alanyl-D-alanine + UMP [RHEA:28386]
Member: undecaprenyldiphospho-muramoylpentapeptide beta-N-acetylglucosaminyltransferase (EC 2.4.1.227). Genes: murG (SAMN05444921_104290, A0A1G9QUZ6), murG (SAMN05444921_10534, A0A1G9R7K4)
  di-trans,octa-cis-undecaprenyl diphospho-N-acetyl-alpha-D-muramoyl-L-alanyl-D-glutamyl-meso-2,6-diaminopimeloyl-D-alanyl-D-alanine + UDP-N-acetyl-alpha-D-glucosamine = di-trans,octa-cis-undecaprenyl diphospho-[N-acetyl-alpha-D-glucosaminyl-(1->4)]-N-acetyl-alpha-D-muramoyl-L-alanyl-D-glutamyl-meso-2,6-diaminopimeloyl-D-alanyl-D-alanine + UDP + H(+) [RHEA:31227]
Member: lipid II isoglutaminyl synthase (glutamine-hydrolyzing) (EC 6.3.5.13); glutaminase (EC 3.5.1.2). Genes: gatD (SAMN05444921_108121, A0A1G9T8B4)
  beta-D-GlcNAc-(1->4)-Mur2Ac(oyl-L-Ala-gamma-D-Glu-L-Lys-D-Ala-D-Ala)-di-trans,octa-cis-undecaprenyl diphosphate + L-glutamine + ATP + H2O = beta-D-GlcNAc-(1->4)-Mur2Ac(oyl-L-Ala-D-isoglutaminyl-L-Lys-D-Ala-D-Ala)-di-trans,octa-cis-undecaprenyl diphosphate + L-glutamate + ADP + phosphate + H(+) [RHEA:57928]
  L-glutamine + H2O = L-glutamate + NH4(+) [RHEA:15889]
Member: lipid II isoglutaminyl synthase (glutamine-hydrolyzing) (EC 6.3.5.13). Genes: murT (SAMN05444921_108122, A0A1G9T896)
  beta-D-GlcNAc-(1->4)-Mur2Ac(oyl-L-Ala-gamma-D-Glu-L-Lys-D-Ala-D-Ala)-di-trans,octa-cis-undecaprenyl diphosphate + L-glutamine + ATP + H2O = beta-D-GlcNAc-(1->4)-Mur2Ac(oyl-L-Ala-D-isoglutaminyl-L-Lys-D-Ala-D-Ala)-di-trans,octa-cis-undecaprenyl diphosphate + L-glutamate + ADP + phosphate + H(+) [RHEA:57928]
  beta-D-GlcNAc-(1->4)-Mur2Ac(oyl-L-Ala-gamma-D-O-P-Glu-L-Lys-D-Ala-D-Ala)-di-trans,octa-cis-undecaprenyl diphosphate + NH4(+) = beta-D-GlcNAc-(1->4)-Mur2Ac(oyl-L-Ala-D-isoglutaminyl-L-Lys-D-Ala-D-Ala)-di-trans,octa-cis-undecaprenyl diphosphate + phosphate + H(+) [RHEA:57932]
  beta-D-GlcNAc-(1->4)-Mur2Ac(oyl-L-Ala-gamma-D-Glu-L-Lys-D-Ala-D-Ala)-di-trans,octa-cis-undecaprenyl diphosphate + ATP = beta-D-GlcNAc-(1->4)-Mur2Ac(oyl-L-Ala-gamma-D-O-P-Glu-L-Lys-D-Ala-D-Ala)-di-trans,octa-cis-undecaprenyl diphosphate + ADP [RHEA:59488]
Other members. Genes: SAMN05444921_101598 (A0A1G9NC68), SAMN05444921_10261 (A0A1G9NR00), SAMN05444921_10282 (A0A1G9NSZ0), SAMN05444921_102120 (A0A1G9NV43), SAMN05444921_104364 (A0A1G9QY92), SAMN05444921_10585 (A0A1G9R9X0), SAMN05444921_10586 (A0A1G9RAA5), SAMN05444921_110122 (A0A1G9UFA1)

Pathway: peptidoglycan biosynthesis (cell wall biogenesis) in Streptomyces wuyuanensis.
